# Tyrosine metabolism - Candidatus Planktophila sulfonica
KEGG pathway psuf00350
Organism: Candidatus Planktophila sulfonica (Prokaryotes > Bacteria > Actinomycetota > Planktophila)
The steps and any description are KEGG's general ones. This genome's genes are matched to them by orthology.
Class: Metabolism > Amino acid metabolism

Reactions:
  L-Tyrosine <=> 3-(4-Hydroxyphenyl)pyruvate. L-Tyrosine + 2-Oxoglutarate <=> 3-(4-Hydroxyphenyl)pyruvate + L-Glutamate (R00734, EC 2.6.1.1, 2.6.1.9). Catalysed by aspartate aminotransferase: A1sIA56_05680; histidinol-phosphate aminotransferase: A1sIA56_02785.
  Succinate semialdehyde => Succinate. Succinate semialdehyde + NAD+ + H2O <=> Succinate + NADH + H+ (R00713, EC 1.2.1.16). Catalysed by succinate-semialdehyde dehydrogenase / glutarate-semialdehyde dehydrogenase: A1sIA56_06415.
  Succinate semialdehyde => Succinate. Succinate semialdehyde + NADP+ + H2O <=> Succinate + NADPH + H+ (R00714, EC 1.2.1.16, 1.2.1.79). Catalysed by succinate-semialdehyde dehydrogenase / glutarate-semialdehyde dehydrogenase: A1sIA56_06415.
